MapMan bin: Lipid metabolism > lipid trafficking > fatty acid transporter (ABCA)
Species: Magnolia biondii
Database: MapMan bin assignment (PLAZA 5.0)
Identifier: 5.8.5
Parent bin: Lipid metabolism > lipid trafficking

Genes assigned to this bin (1):
- MBI01_g12914_MAGBIO
